NAD(+) biosynthesis in Streptococcus constellatus subsp. pharyngis SK1060 = CCUG 46377

Class: Cofactor biosynthesis. Proteins placed by automatic annotation (unreviewed entries).

Sub-pathway: nicotinate D-ribonucleotide from nicotinate
Step 1 of 1: nicotinate phosphoribosyltransferase (EC 6.3.4.21). Genes: ANG5_1514 (F9P4E3)
  5-phospho-alpha-D-ribose 1-diphosphate + nicotinate + ATP + H2O = nicotinate beta-D-ribonucleotide + ADP + phosphate + diphosphate [RHEA:36163]

Sub-pathway: deamido-NAD(+) from nicotinate D-ribonucleotide
Step 1 of 1: nicotinate-nucleotide adenylyltransferase (EC 2.7.7.18). Genes: nadD (ANG5_0908, U2YBB8)
  nicotinate beta-D-ribonucleotide + ATP + H(+) = deamido-NAD(+) + diphosphate [RHEA:22860]

Sub-pathway: NAD(+) from deamido-NAD(+) (ammonia route)
Step 1 of 1: NAD(+) synthase (EC 6.3.1.5). Genes: nadE (ANG5_1513, U2YCL4)
  deamido-NAD(+) + NH4(+) + ATP = AMP + diphosphate + NAD(+) + H(+) [RHEA:21188]
